# Nucleotide metabolism > purines > GMP biosynthesis

Organism: Chenopodium quinoa
Source: MapMan bin assignment (PLAZA 5.0)

Nucleotide metabolism > purines > GMP biosynthesis > AMP deaminase activities (6):
AUR62012674, AUR62021982, AUR62026277, AUR62030481, LOC110713565, LOC110733927

Nucleotide metabolism > purines > GMP biosynthesis > IMP dehydrogenase (IMPDH) (4):
LOC110734420, AUR62032176, AUR62005030, LOC110726097

Nucleotide metabolism > purines > GMP biosynthesis > GMP synthetase (GMPS) (2):
- LOC110705746 (GMP synthase [glutamine-hydrolyzing]-like)
- AUR62023137

Identifier: 6.1.2
Parent bin: Nucleotide metabolism > purines
Child terms with annotated genes: Nucleotide metabolism > purines > GMP biosynthesis > AMP deaminase activities (6); Nucleotide metabolism > purines > GMP biosynthesis > IMP dehydrogenase (IMPDH) (4); Nucleotide metabolism > purines > GMP biosynthesis > GMP synthetase (GMPS) (2)
